One subsystem of AGORA2 Bacteroides thetaiotaomicron ERR2221264, a genome-scale metabolic model of Bacteroides thetaiotaomicron ERR2221264, version 2.01: 9 reactions and 9 genes.

1. 5aizc decarboxylase, EC 4.1.1.21
   5-amino-1-(5-phospho-D-ribosyl)imidazole-4-carboxylate + H+ -> 5-amino-1-(5-phospho-D-ribosyl)imidazole + CO2  (cytosol)
   Genes: (unknown gene and ERR2221264.contigs.RAST.CDS.1195) or ERR2221264.contigs.RAST.CDS.1195

2. adenosine hydrolase, EC 3.2.2.8
   Adenosine + H2O -> Adenine + D-ribose  (cytosol)
   Genes: ERR2221264.contigs.RAST.CDS.3825

3. Purine-Nucleoside Phosphorylase (Deoxyadenosine), EC 2.4.2.1
   2-deoxyadenosine + phosphate <-> 2-Deoxy-D-ribose 1-phosphate + Adenine  (cytosol)
   Genes: ERR2221264.contigs.RAST.CDS.3414 or ERR2221264.contigs.RAST.CDS.1753

4. Purine-Nucleoside Phosphorylase (Deoxyguanosine), EC 2.4.2.1, 2.4.2.4
   Deoxyguanosine + phosphate <-> 2-Deoxy-D-ribose 1-phosphate + Guanine  (cytosol)
   Genes: ERR2221264.contigs.RAST.CDS.3414 or ERR2221264.contigs.RAST.CDS.1753

5. Purine-Nucleoside Phosphorylase (Deoxyinosine), EC 2.4.2.1, 2.4.2.4
   Deoxyinosine + phosphate <-> 2-Deoxy-D-ribose 1-phosphate + Hypoxanthine  (cytosol)
   Genes: ERR2221264.contigs.RAST.CDS.1753 or ERR2221264.contigs.RAST.CDS.3414

6. Purine-Nucleoside Phosphorylase (Inosine), EC 2.4.2.1, 2.4.2.15
   Inosine + phosphate <-> Hypoxanthine + alpha-D-Ribose 1-phosphate  (cytosol)
   Genes: ERR2221264.contigs.RAST.CDS.1753 or ERR2221264.contigs.RAST.CDS.3414

7. Purine-Nucleoside Phosphorylase (Guanosine), EC 2.4.2.1, 2.4.2.15
   Guanosine + phosphate <-> Guanine + alpha-D-Ribose 1-phosphate  (cytosol)
   Genes: ERR2221264.contigs.RAST.CDS.3414 or ERR2221264.contigs.RAST.CDS.1753

8. 5-Nucleotidase (IMP), EC 3.1.3.5, 3.1.3.99
   H2O + IMP -> Inosine + phosphate  (cytosol)
   Genes: ERR2221264.contigs.RAST.CDS.1234 or ERR2221264.contigs.RAST.CDS.2108 or ERR2221264.contigs.RAST.CDS.1233

9. Xanthine phosphoribosyltransferase, reversible, EC 2.4.2.22, 2.4.2.8
   Diphosphate + Xanthosine 5-phosphate <-> 5-Phospho-alpha-D-ribose 1-diphosphate + Xanthine  (cytosol)
   Genes: ERR2221264.contigs.RAST.CDS.4260 or ERR2221264.contigs.RAST.CDS.1940

Subsystem: Purine catabolism